UMP biosynthesis via salvage pathway in Acholeplasma laidlawii PG-8A

Class: Pyrimidine metabolism. Proteins placed by automatic annotation (unreviewed entries).

Sub-pathway: UMP from uridine
Step 1 of 1: uridine/cytidine kinase (EC 2.7.1.48). Genes: udk (ACL_1139, A9NHB4)
  cytidine + ATP = CMP + ADP + H(+) [RHEA:24674]
  uridine + ATP = UMP + ADP + H(+) [RHEA:16825]
